Organism: Mus musculus (translated from human by orthology)
Evidence: text mining, prediction, high-throughput screens or automatic expansion of pathway diagrams; not curated as such by hand

Text-mined or predicted regulation:
1. Transcription factors without a cited paper, each regulates transcription of [this gene product]: Bach1, Eomes, Grhl2, Klf6, Nr1h2, Spib [ReMap, DoRothEA confidence D]; Cebpa, Ctcf, Egr1, Fos, Foxa1, Gata2, Gata3, Hnf4a, Stat1, Tal1, Tfap2c, Vdr [PAZAR, DoRothEA confidence D]; Esr1, Mitf [ARACNe-GTEx, PAZAR, DoRothEA confidence D]

Target: Sspn
Identifier: E9Q8Y7